# Cell cycle organisation > cell cycle control > cyclin-dependent regulation > cyclin activities > cyclin (CYCL)

Organism: Chenopodium quinoa
Source: MapMan bin assignment (PLAZA 5.0)

Genes assigned to this bin (4):
AUR62000905, AUR62034632, AUR62036638, AUR62005070

Identifier: 13.1.1.1.8
Parent bin: Cell cycle organisation > cell cycle control > cyclin-dependent regulation > cyclin activities
